2-deoxy-D-ribose 1-phosphate degradation in Clostridium butyricum E4 str. BoNT E BL5262

Class: Carbohydrate degradation. Proteins placed by automatic annotation (unreviewed entries).

Sub-pathway: D-glyceraldehyde 3-phosphate and acetaldehyde from 2-deoxy-alpha-D-ribose 1-phosphate
Step 2 of 2: deoxyribose-phosphate aldolase (EC 4.1.2.4). Genes: deoC (CLP_0960, C4IJS6)
  2-deoxy-D-ribose 5-phosphate = D-glyceraldehyde 3-phosphate + acetaldehyde [RHEA:12821]
